One subsystem of EMBL GEMs Sphingomonas phyllosphaerae FA2, a genome-scale metabolic model of Sphingomonas phyllosphaerae FA2: 20 reactions and 20 genes.
The model file names no subsystems; reactions are grouped by the subsystem or pathway that their identifiers have in BiGG, VMH, KEGG or MetaCyc, so a group may be only a fragment of its pathway.

1. 3-deoxy-D-arabino-heptulosonate 7-phosphate synthetase, EC 2.5.1.54
   D-Erythrose 4-phosphate + H2O + Phosphoenolpyruvate -> 2-Dehydro-3-deoxy-D-arabino-heptonate 7-phosphate + Phosphate  (cytosol)
   Genes: WP_028965803.1

2. 3-dehydroquinate synthase, EC 4.2.3.4
   2-Dehydro-3-deoxy-D-arabino-heptonate 7-phosphate -> 3-Dehydroquinate + Phosphate  (cytosol)
   Genes: WP_028966487.1

3. 3-dehydroquinate dehydratase, irreversible, EC 4.2.1.10
   3-Dehydroquinate -> 3-Dehydroshikimate + H2O  (cytosol)
   Genes: WP_028966885.1

4. Shikimate dehydrogenase, EC 1.1.1.282
   3-Dehydroshikimate + H+ + NADPH <-> NADP+ + Shikimate  (cytosol)
   Genes: WP_028965230.1 or WP_028967417.1

5. Shikimate kinase, EC 2.7.1.71
   ATP + Shikimate -> ADP + H+ + Shikimate 5-phosphate  (cytosol)
   Genes: WP_081668589.1

6. 3-phosphoshikimate 1-carboxyvinyltransferase, EC 2.5.1.19
   Phosphoenolpyruvate + Shikimate 5-phosphate <-> 5-O-(1-Carboxyvinyl)-3-phosphoshikimate + Phosphate  (cytosol)
   Genes: WP_028965401.1

7. Chorismate synthase, EC 4.2.3.5
   5-O-(1-Carboxyvinyl)-3-phosphoshikimate -> Chorismate + Phosphate  (cytosol)
   Genes: WP_028967245.1

8. Anthranilate synthase, EC 4.1.3.27
   Chorismate + L-Glutamine -> Anthranilate + L-Glutamate + H+ + Pyruvate  (cytosol)
   Genes: WP_028965219.1 and WP_037487908.1

9. Anthranilate phosphoribosyltransferase, EC 2.4.2.18
   Anthranilate + 5-Phospho-alpha-D-ribose 1-diphosphate -> Diphosphate + N-(5-Phospho-D-ribosyl)anthranilate  (cytosol)
   Genes: WP_028965218.1

10. Phosphoribosylanthranilate isomerase (irreversible), EC 5.3.1.24
   N-(5-Phospho-D-ribosyl)anthranilate -> 1-(2-Carboxyphenylamino)-1-deoxy-D-ribulose 5-phosphate  (cytosol)
   Genes: WP_028965877.1

11. Indole-3-glycerol-phosphate synthase, EC 4.1.1.48
   1-(2-Carboxyphenylamino)-1-deoxy-D-ribulose 5-phosphate + H+ -> C'-(3-Indolyl)-glycerol 3-phosphate + CO2 + H2O  (cytosol)
   Genes: WP_028965217.1

12. Tryptophan synthase (indoleglycerol phosphate), EC 4.2.1.20
   C'-(3-Indolyl)-glycerol 3-phosphate + L-Serine -> Glyceraldehyde 3-phosphate + H2O + L-Tryptophan  (cytosol)
   Genes: WP_028965878.1 and WP_028965879.1

13. Tryptophan synthase (indoleglycerol phosphate), EC 4.2.1.20
   C'-(3-Indolyl)-glycerol 3-phosphate -> Glyceraldehyde 3-phosphate + Indole  (cytosol)
   Genes: WP_028965879.1

14. Tryptophan synthase (indole), EC 4.2.1.20
   Indole + L-Serine -> H2O + L-Tryptophan  (cytosol)
   Genes: WP_028965878.1

15. Phenylalanine transaminase, EC 2.6.1.9
   2-Oxoglutarate + L-Phenylalanine <-> L-Glutamate + Phenylpyruvate  (cytosol)
   Genes: WP_028967319.1 or WP_037488582.1 or WP_051273047.1

16. Tyrosine transaminase, EC 2.6.1.1, 2.6.1.5, 2.6.1.57
   2-Oxoglutarate + L-Tyrosine <-> 3-(4-Hydroxyphenyl)pyruvate + L-Glutamate  (cytosol)
   Genes: WP_028967319.1 or WP_037488582.1 or WP_051273047.1

17. Chorismate mutase, EC 5.4.99.5
   Chorismate -> Prephenate  (cytosol)
   Genes: WP_028966139.1 or WP_028966706.1

18. Prephenate dehydrogenase, EC 1.3.1.12
   NAD+ + Prephenate -> 3-(4-Hydroxyphenyl)pyruvate + CO2 + NADH  (cytosol)
   Genes: WP_028965401.1 or WP_028966139.1

19. Prephenate dehydratase, EC 4.2.1.91
   H+ + Prephenate -> CO2 + H2O + Phenylpyruvate  (cytosol)
   Genes: WP_028966706.1

20. Indole 3 pyruvate decarboxylase, EC 4.1.1.74
   H+ + Indolepyruvate <-> CO2 + Indole 3 acetaldehyde  (cytosol)

Subsystem: Tyrosine, Tryptophan, and Phenylalanine Metabolism